RNA processing > RNA surveillance > mRNA deadenylation-dependent decay > mRNA deadenylation > CCR4-NOT complex > component NOT4
Magnolia biondii, MapMan bin assignment (PLAZA 5.0)

Identifier: 16.4.2.1.2.6
Parent bin: RNA processing > RNA surveillance > mRNA deadenylation-dependent decay > mRNA deadenylation > CCR4-NOT complex

Genes assigned to this bin (1):
- MBI10_g30423_MAGBIO
